# Protein modification > phosphorylation > protein serine/threonine phosphatase superfamily > PPM/PP2C Mn/Mg-dependent phosphatase families > clade I phosphatase

Organism: Asparagus officinalis
Source: MapMan bin assignment (PLAZA 5.0)

Genes assigned to this bin (1):
- evm.TU.AsparagusV1_05.3408.V1.1

Identifier: 18.4.25.2.9
Parent bin: Protein modification > phosphorylation > protein serine/threonine phosphatase superfamily > PPM/PP2C Mn/Mg-dependent phosphatase families
